Solute transport > carrier-mediated transport > CDF superfamily > CaCA family > cation exchanger (NCL/EF-CAX)
Eragrostis curvula, MapMan bin assignment (PLAZA 5.0)

Identifier: 24.2.9.1.4
Parent bin: Solute transport > carrier-mediated transport > CDF superfamily > CaCA family

Genes assigned to this bin (6):
EJB05_25036, EJB05_32569, EJB05_33088, EJB05_25035, EJB05_51737, EJB05_47561
